MapMan bin: Cytoskeleton organisation > microtubular network > microtubule dynamics > microtubule (MT) plus-end-tracking > MT plus-end-tracking protein (EB1)
Species: Chlamydomonas reinhardtii
Database: MapMan bin assignment (PLAZA 5.0)
Identifier: 20.1.5.1.1
Parent bin: Cytoskeleton organisation > microtubular network > microtubule dynamics > microtubule (MT) plus-end-tracking

Genes assigned to this bin (2):
- CHLRE_17g720500v5 (uncharacterized protein)
- CHLRE_17g741200v5 (uncharacterized protein)
